Glycine, serine and threonine metabolism - Paraburkholderia atlantica CCGE1002
KEGG pathway bge00260
Organism: Paraburkholderia atlantica CCGE1002 (Prokaryotes > Bacteria > Betaproteobacteria > Paraburkholderia)
Derived from the reference map by orthology, which does not show that the pathway is active here.
Class: Metabolism > Amino acid metabolism

Serine is derived from 3-phospho-D-glycerate, an intermediate of glycolysis, and glycine is derived from serine. Threonine is an essential amino acid, which animals cannot synthesize. In bacteria and plants, threonine is derived from aspartate.

Betaine degradation, bacteria, betaine => pyruvate (module M00975, complete in this genome):
Step 1: Betaine => N,N-Dimethylglycine. Betaine + NADH + H+ + Oxygen <=> N,N-Dimethylglycine + NAD+ + Formaldehyde + H2O (R13016, EC 1.14.13.251). Catalysed by glycine betaine monooxygenase A: BC1002_3856; glycine betaine monooxygenase B: BC1002_3857.
Step 2: N,N-Dimethylglycine => Sarcosine. N,N-Dimethylglycine + 2 Oxidized ferredoxin + H2O <=> Sarcosine + Formaldehyde + 2 Reduced ferredoxin + 2 H+ (R13028, EC 1.5.7.3). Catalysed by N,N-dimethylglycine/sarcosine dehydrogenase: BC1002_3852; N,N-dimethylglycine/sarcosine dehydrogenase ferredoxin subunit: BC1002_3853; N,N-dimethylglycine/sarcosine catabolism electron transfer flavoprotein subunit alpha: BC1002_3854; N,N-dimethylglycine/sarcosine catabolism electron transfer flavoprotein subunit beta: BC1002_3855.
Step 3: Sarcosine => Glycine. Sarcosine + H2O + Oxygen <=> Glycine + Formaldehyde + Hydrogen peroxide (R00610, EC 1.5.3.1). Catalysed by sarcosine oxidase, subunit alpha: BC1002_3843; sarcosine oxidase, subunit beta: BC1002_3841; sarcosine oxidase, subunit delta: BC1002_3842; sarcosine oxidase, subunit gamma: BC1002_3844. Alternatively: Sarcosine + Tetrahydrofolate + Oxygen <=> Glycine + 5,10-Methylenetetrahydrofolate + Hydrogen peroxide (R12967, EC 1.5.3.24). Catalysed by sarcosine oxidase, subunit alpha: BC1002_3843; sarcosine oxidase, subunit beta: BC1002_3841; sarcosine oxidase, subunit delta: BC1002_3842; sarcosine oxidase, subunit gamma: BC1002_3844. Alternatively: Sarcosine + 2 Oxidized ferredoxin + H2O <=> Glycine + Formaldehyde + 2 Reduced ferredoxin + 2 H+ (R13029, EC 1.5.7.3). Catalysed by N,N-dimethylglycine/sarcosine dehydrogenase: BC1002_3852; N,N-dimethylglycine/sarcosine dehydrogenase ferredoxin subunit: BC1002_3853; N,N-dimethylglycine/sarcosine catabolism electron transfer flavoprotein subunit alpha: BC1002_3854; N,N-dimethylglycine/sarcosine catabolism electron transfer flavoprotein subunit beta: BC1002_3855.
Step 4: Glycine <=> L-Serine. 5,10-Methylenetetrahydrofolate + Glycine + H2O <=> Tetrahydrofolate + L-Serine (R00945, EC 2.1.2.1). Catalysed by glycine hydroxymethyltransferase: BC1002_3849, BC1002_0530.
Step 5: L-Serine => Pyruvate. L-Serine <=> Pyruvate + Ammonia (R00220, EC 4.3.1.17, 4.3.1.19). Catalysed by L-serine dehydratase: BC1002_3840, BC1002_3089; threonine dehydratase: BC1002_4551, BC1002_4849, BC1002_0365, BC1002_1439, BC1002_1649.

Threonine biosynthesis, aspartate => homoserine => threonine (module M00018, complete in this genome):
Step 1: L-Aspartate => 4-Phospho-L-aspartate. ATP + L-Aspartate <=> ADP + 4-Phospho-L-aspartate (R00480, EC 2.7.2.4). Catalysed by aspartate kinase: BC1002_1819.
Step 2: 4-Phospho-L-aspartate => L-Aspartate 4-semialdehyde. L-Aspartate 4-semialdehyde + Orthophosphate + NADP+ <=> 4-Phospho-L-aspartate + NADPH + H+ (R02291, EC 1.2.1.11). Catalysed by aspartate-semialdehyde dehydrogenase: BC1002_5207.
Step 3: L-Aspartate 4-semialdehyde <=> L-Homoserine. L-Homoserine + NAD+ <=> L-Aspartate 4-semialdehyde + NADH + H+ (R01773, EC 1.1.1.3). Catalysed by homoserine dehydrogenase: BC1002_1378. Alternatively: L-Homoserine + NADP+ <=> L-Aspartate 4-semialdehyde + NADPH + H+ (R01775, EC 1.1.1.3). Catalysed by homoserine dehydrogenase: BC1002_1378.
Step 4: L-Homoserine => O-Phospho-L-homoserine. ATP + L-Homoserine <=> ADP + O-Phospho-L-homoserine (R01771, EC 2.7.1.39). Catalysed by homoserine kinase type II: BC1002_5260.
Step 5: O-Phospho-L-homoserine => L-Threonine. O-Phospho-L-homoserine + H2O <=> L-Threonine + Orthophosphate (R01466, EC 4.2.3.1). Catalysed by threonine synthase: BC1002_1379.

Ectoine degradation, ectoine => aspartate (module M00919, complete in this genome):
Step 1: Ectoine => N(alpha)-Acetyl-L-2,4-diaminobutyrate. Ectoine + H2O <=> N(alpha)-Acetyl-L-2,4-diaminobutyrate (R09800, EC 3.5.4.44). Catalysed by ectoine hydrolase: BC1002_4838.
Step 2: N(alpha)-Acetyl-L-2,4-diaminobutyrate => L-2,4-Diaminobutanoate. N(alpha)-Acetyl-L-2,4-diaminobutyrate + H2O <=> L-2,4-Diaminobutanoate + Acetate (R09801, EC 3.5.1.125). Catalysed by N2-acetyl-L-2,4-diaminobutanoate deacetylase: BC1002_4847.
Step 3: L-2,4-Diaminobutanoate => L-Aspartate 4-semialdehyde. L-Glutamate + L-Aspartate 4-semialdehyde <=> 2-Oxoglutarate + L-2,4-Diaminobutanoate (R06977, EC 2.6.1.76). Catalysed by L-2,4-diaminobutyrate transaminase: BC1002_4844.
Step 4: L-Aspartate 4-semialdehyde => L-Aspartate. L-Aspartate 4-semialdehyde + NAD+ + H2O <=> L-Aspartate + NADH + H+ (R09805, EC 1.2.1.-). Catalysed by aspartate-semialdehyde dehydrogenase: BC1002_4845.

Serine biosynthesis, glycerate-3P => serine (module M00020, complete in this genome):
Step 1: 3-Phospho-D-glycerate <=> 3-Phosphonooxypyruvate. 3-Phospho-D-glycerate + NAD+ <=> 3-Phosphonooxypyruvate + NADH + H+ (R01513, EC 1.1.1.95). Catalysed by D-3-phosphoglycerate dehydrogenase / 2-oxoglutarate reductase: BC1002_0019.
Step 2: 3-Phosphonooxypyruvate <=> O-Phospho-L-serine. O-Phospho-L-serine + 2-Oxoglutarate <=> 3-Phosphonooxypyruvate + L-Glutamate (R04173, EC 2.6.1.52). Catalysed by phosphoserine aminotransferase: BC1002_2237.
Step 3: O-Phospho-L-serine => L-Serine. O-Phospho-L-serine + H2O <=> L-Serine + Orthophosphate (R00582, EC 3.1.3.3). Catalysed by phosphoserine phosphatase: BC1002_1422.

Glycine cleavage system (module M00621, complete in this genome):
Step 1: Glycine + Lipoylprotein <=> [Protein]-S8-aminomethyldihydrolipoyllysine + CO2 (R03425, EC 1.4.4.2). Catalysed by glycine cleavage system P protein (glycine dehydrogenase): BC1002_3087.
Step 2: [Protein]-S8-aminomethyldihydrolipoyllysine + Tetrahydrofolate <=> Dihydrolipoylprotein + 5,10-Methylenetetrahydrofolate + Ammonia (R04125, EC 2.1.2.10). Catalysed by glycine cleavage system T protein (aminomethyltransferase): BC1002_3085.
Step 3: Dihydrolipoylprotein => Lipoylprotein. Dihydrolipoylprotein + NAD+ <=> Lipoylprotein + NADH + H+ (R03815, EC 1.8.1.4). Catalysed by dihydrolipoyl dehydrogenase: BC1002_1901, BC1002_1199.
Step 4: From the substrate of step 2: Glycine + Tetrahydrofolate => Ammonia + 5,10-Methylenetetrahydrofolate. Glycine + Tetrahydrofolate + NAD+ <=> 5,10-Methylenetetrahydrofolate + Ammonia + CO2 + NADH + H+ (R01221, EC 1.4.1.27). Catalysed by glycine cleavage system P protein (glycine dehydrogenase): BC1002_3087; dihydrolipoyl dehydrogenase: BC1002_1901, BC1002_1199; glycine cleavage system T protein (aminomethyltransferase): BC1002_3085; glycine cleavage system H protein: BC1002_3086.

Further reactions:
* Betaine aldehyde => Betaine. Betaine aldehyde + NAD+ + H2O <=> Betaine + NADH + 2 H+ (R02565, EC 1.2.1.8). Catalysed by betaine-aldehyde dehydrogenase: BC1002_5751.
* Betaine aldehyde => Betaine. Betaine aldehyde + NADP+ + H2O <=> Betaine + NADPH + 2 H+ (R02566, EC 1.2.1.8). Catalysed by betaine-aldehyde dehydrogenase: BC1002_5751.
* 5-Hydroxyectoine <=> (2S,3S)-2-Acetamido-3-hydroxy-4-aminobutyrate. 5-Hydroxyectoine + H2O <=> (2S,3S)-2-Acetamido-3-hydroxy-4-aminobutyrate (R13638, EC 3.5.4.44). Catalysed by ectoine hydrolase: BC1002_4838.
* (2S,3S)-2-Acetamido-3-hydroxy-4-aminobutyrate => 4-Amino-L-allothreonine. (2S,3S)-2-Acetamido-3-hydroxy-4-aminobutyrate + H2O <=> 4-Amino-L-allothreonine + Acetate (R13639, EC 3.5.1.125). Catalysed by N2-acetyl-L-2,4-diaminobutanoate deacetylase: BC1002_4847.
* L-Threonine <=> Glycine. L-Threonine <=> Glycine + Acetaldehyde (R00751, EC 4.1.2.48). Catalysed by threonine aldolase: BC1002_2058, BC1002_3429.
* Glycine <=> L-2-Amino-3-oxobutanoic acid. Acetyl-CoA + Glycine <=> CoA + L-2-Amino-3-oxobutanoic acid (R00371, EC 2.3.1.29). Catalysed by glycine C-acetyltransferase: BC1002_5110.
* Glycine <=> Glyoxylate. Glycine + 2-Oxoglutarate <=> Glyoxylate + L-Glutamate (R00372, EC 2.6.1.44). Catalysed by alanine-glyoxylate transaminase / serine-glyoxylate transaminase / serine-pyruvate transaminase: BC1002_5143, BC1002_0556.
* Glycine <=> L-Allothreonine. L-Allothreonine <=> Glycine + Acetaldehyde (R06171, EC 4.1.2.48). Catalysed by threonine aldolase: BC1002_2058, BC1002_3429.
* L-Allothreonine => L-2-Amino-3-oxobutanoic acid. L-Allothreonine + NADP+ <=> L-2-Amino-3-oxobutanoic acid + NADPH + H+ (R10851, EC 1.1.1.381). Catalysed by 3-hydroxy acid dehydrogenase / malonic semialdehyde reductase: BC1002_0529.
* L-Threonine => 2-Oxobutanoate. L-Threonine <=> 2-Oxobutanoate + Ammonia (R00996, EC 4.3.1.19). Catalysed by threonine dehydratase: BC1002_4551, BC1002_4849, BC1002_0365, BC1002_1439, BC1002_1649.
* L-Threonine => L-2-Amino-3-oxobutanoic acid. L-Threonine + NAD+ <=> L-2-Amino-3-oxobutanoic acid + NADH + H+ (R01465, EC 1.1.1.103). Catalysed by threonine 3-dehydrogenase: BC1002_5111.
* L-Serine <=> Hydroxypyruvate. L-Serine + Pyruvate <=> Hydroxypyruvate + L-Alanine (R00585, EC 2.6.1.51). Catalysed by alanine-glyoxylate transaminase / serine-glyoxylate transaminase / serine-pyruvate transaminase: BC1002_5143, BC1002_0556.
* L-Serine <=> Glycine. L-Serine + Glyoxylate <=> Hydroxypyruvate + Glycine (R00588, EC 2.6.1.45). Catalysed by alanine-glyoxylate transaminase / serine-glyoxylate transaminase / serine-pyruvate transaminase: BC1002_5143, BC1002_0556.
* L-Serine <=> D-Serine (R00589, EC 5.1.1.10). Catalysed by amino-acid racemase: BC1002_1909.
* D-Serine <=> Pyruvate. D-Serine <=> Pyruvate + Ammonia (R00221, EC 4.3.1.18). Catalysed by D-serine dehydratase: BC1002_0359.
* L-Serine => Phosphatidylserine. CDP-diacylglycerol + L-Serine <=> CMP + Phosphatidylserine (R01800, EC 2.7.8.8). Catalysed by CDP-diacylglycerol---serine O-phosphatidyltransferase: BC1002_0945.
* L-Serine => L-Tryptophan. L-Serine + Indoleglycerol phosphate <=> L-Tryptophan + D-Glyceraldehyde 3-phosphate + H2O (R02722, EC 4.2.1.20). Catalysed by tryptophan synthase alpha chain: BC1002_5213; tryptophan synthase beta chain: BC1002_5211.
* D-Glycerate <=> Hydroxypyruvate. D-Glycerate + NAD+ <=> Hydroxypyruvate + NADH + H+ (R01388, EC 1.1.1.81). Catalysed by glyoxylate/hydroxypyruvate/2-ketogluconate reductase: BC1002_1691, BC1002_2160; glyoxylate/hydroxypyruvate reductase: BC1002_4545, BC1002_0185.
* D-Glycerate <=> Hydroxypyruvate. D-Glycerate + NADP+ <=> Hydroxypyruvate + NADPH + H+ (R01392, EC 1.1.1.79, 1.1.1.81). Catalysed by glyoxylate/hydroxypyruvate/2-ketogluconate reductase: BC1002_1691, BC1002_2160; glyoxylate/hydroxypyruvate reductase: BC1002_4545, BC1002_0185.
* D-Glycerate => 2-Phospho-D-glycerate. D-Glycerate + ATP <=> 2-Phospho-D-glycerate + ADP (R08572, EC 2.7.1.165). Catalysed by glycerate 2-kinase: BC1002_1453.
* 2-Phospho-D-glycerate <=> 3-Phospho-D-glycerate (R01518, EC 5.4.2.11). Catalysed by 2,3-bisphosphoglycerate-dependent phosphoglycerate mutase: BC1002_0260; 2,3-bisphosphoglycerate-dependent phosphoglycerate mutase: BC1002_2614.

Modules complete in this genome:
* Serine biosynthesis, glycerate-3P => serine (M00020)
* Threonine biosynthesis, aspartate => homoserine => threonine (M00018)
* Glycine cleavage system (M00621)
* Betaine degradation, bacteria, betaine => pyruvate (M00975)
* Ectoine degradation, ectoine => aspartate (M00919)
